Pathway: Fatty acid degradation - Prosopis cineraria
KEGG pathway pcin00071
Organism: Prosopis cineraria (Eukaryotes > Plants > Eudicots > Pea family)
Derived from the reference map by orthology, which does not show that the pathway is active here.
Class: Metabolism > Lipid metabolism

beta-Oxidation (module M00087, complete in this genome):
Step 1: Palmitoyl-CoA => trans-Hexadec-2-enoyl-CoA. Palmitoyl-CoA + FAD <=> trans-Hexadec-2-enoyl-CoA + FADH2 (R01279, EC 1.3.3.6, 1.3.8.7). Catalysed by acyl-CoA oxidase: 129320698, 129321349, 129299287, 129299370, 129311640, 129300708, 129301192, 129288224, 129316271; acyl-CoA dehydrogenase: 129320626.
Step 2: trans-Hexadec-2-enoyl-CoA <=> (S)-3-Hydroxyhexadecanoyl-CoA. (S)-3-Hydroxyhexadecanoyl-CoA <=> trans-Hexadec-2-enoyl-CoA + H2O (R04738, EC 4.2.1.17). Catalysed by enoyl-CoA hydratase: 129295189, 129307941; enoyl-CoA hydratase/3-hydroxyacyl-CoA dehydrogenase: 129320051, 129309106.
Step 3: (S)-3-Hydroxyhexadecanoyl-CoA <=> 3-Oxopalmitoyl-CoA. (S)-3-Hydroxyhexadecanoyl-CoA + NAD+ <=> 3-Oxopalmitoyl-CoA + NADH + H+ (R04737, EC 1.1.1.211, 1.1.1.35). Catalysed by enoyl-CoA hydratase/3-hydroxyacyl-CoA dehydrogenase: 129320051, 129309106.
Step 4: 3-Oxopalmitoyl-CoA <=> Tetradecanoyl-CoA + Acetyl-CoA. Tetradecanoyl-CoA + Acetyl-CoA <=> CoA + 3-Oxopalmitoyl-CoA (R03991, EC 2.3.1.16). Catalysed by acetyl-CoA acyltransferase 1: 129309056, 129322516, 129298753, 129288724.
Step 5: Tetradecanoyl-CoA => trans-Tetradec-2-enoyl-CoA. Tetradecanoyl-CoA + FAD <=> trans-Tetradec-2-enoyl-CoA + FADH2 (R03990, EC 1.3.3.6, 1.3.8.7). Catalysed by acyl-CoA oxidase: 129320698, 129321349, 129299287, 129299370, 129311640, 129300708, 129301192, 129288224, 129316271; acyl-CoA dehydrogenase: 129320626.
Step 6: trans-Tetradec-2-enoyl-CoA <=> (S)-3-Hydroxytetradecanoyl-CoA. (S)-3-Hydroxytetradecanoyl-CoA <=> trans-Tetradec-2-enoyl-CoA + H2O (R04740, EC 4.2.1.17). Catalysed by enoyl-CoA hydratase: 129295189, 129307941; enoyl-CoA hydratase/3-hydroxyacyl-CoA dehydrogenase: 129320051, 129309106.
Step 7: (S)-3-Hydroxytetradecanoyl-CoA <=> 3-Oxotetradecanoyl-CoA. (S)-3-Hydroxytetradecanoyl-CoA + NAD+ <=> 3-Oxotetradecanoyl-CoA + NADH (R04739, EC 1.1.1.211, 1.1.1.35). Catalysed by enoyl-CoA hydratase/3-hydroxyacyl-CoA dehydrogenase: 129320051, 129309106.
Step 8: 3-Oxotetradecanoyl-CoA <=> Lauroyl-CoA + Acetyl-CoA. Lauroyl-CoA + Acetyl-CoA <=> CoA + 3-Oxotetradecanoyl-CoA (R03858, EC 2.3.1.16). Catalysed by acetyl-CoA acyltransferase 1: 129309056, 129322516, 129298753, 129288724.
Step 9: Lauroyl-CoA => 2-trans-Dodecenoyl-CoA. Lauroyl-CoA + FAD <=> 2-trans-Dodecenoyl-CoA + FADH2 (R03857, EC 1.3.3.6, 1.3.8.7). Catalysed by acyl-CoA oxidase: 129320698, 129321349, 129299287, 129299370, 129311640, 129300708, 129301192, 129288224, 129316271; acyl-CoA dehydrogenase: 129320626.
Step 10: 2-trans-Dodecenoyl-CoA <=> (S)-3-Hydroxydodecanoyl-CoA. (S)-3-Hydroxydodecanoyl-CoA <=> 2-trans-Dodecenoyl-CoA + H2O (R04170, EC 4.2.1.17). Catalysed by enoyl-CoA hydratase: 129295189, 129307941; enoyl-CoA hydratase/3-hydroxyacyl-CoA dehydrogenase: 129320051, 129309106.
Step 11: (S)-3-Hydroxydodecanoyl-CoA <=> 3-Oxododecanoyl-CoA. (S)-3-Hydroxydodecanoyl-CoA + NAD+ <=> 3-Oxododecanoyl-CoA + NADH + H+ (R04741, EC 1.1.1.211, 1.1.1.35). Catalysed by enoyl-CoA hydratase/3-hydroxyacyl-CoA dehydrogenase: 129320051, 129309106.
Step 12: 3-Oxododecanoyl-CoA <=> Decanoyl-CoA + Acetyl-CoA. Decanoyl-CoA + Acetyl-CoA <=> CoA + 3-Oxododecanoyl-CoA (R04742, EC 2.3.1.16). Catalysed by acetyl-CoA acyltransferase 1: 129309056, 129322516, 129298753, 129288724.
Step 13: Decanoyl-CoA => trans-Dec-2-enoyl-CoA. Decanoyl-CoA + FAD <=> trans-Dec-2-enoyl-CoA + FADH2 (R04754, EC 1.3.3.6, 1.3.8.7). Catalysed by acyl-CoA oxidase: 129320698, 129321349, 129299287, 129299370, 129311640, 129300708, 129301192, 129288224, 129316271; acyl-CoA dehydrogenase: 129320626.
Step 14: trans-Dec-2-enoyl-CoA <=> (S)-Hydroxydecanoyl-CoA. (S)-Hydroxydecanoyl-CoA <=> trans-Dec-2-enoyl-CoA + H2O (R04744, EC 4.2.1.17). Catalysed by enoyl-CoA hydratase: 129295189, 129307941; enoyl-CoA hydratase/3-hydroxyacyl-CoA dehydrogenase: 129320051, 129309106.
Step 15: (S)-Hydroxydecanoyl-CoA <=> 3-Oxodecanoyl-CoA. (S)-Hydroxydecanoyl-CoA + NAD+ <=> 3-Oxodecanoyl-CoA + NADH + H+ (R04743, EC 1.1.1.211, 1.1.1.35). Catalysed by enoyl-CoA hydratase/3-hydroxyacyl-CoA dehydrogenase: 129320051, 129309106.
Step 16: 3-Oxodecanoyl-CoA <=> Octanoyl-CoA + Acetyl-CoA. Octanoyl-CoA + Acetyl-CoA <=> CoA + 3-Oxodecanoyl-CoA (R03778, EC 2.3.1.16). Catalysed by acetyl-CoA acyltransferase 1: 129309056, 129322516, 129298753, 129288724.
Step 17: Octanoyl-CoA => trans-Oct-2-enoyl-CoA. Octanoyl-CoA + FAD <=> trans-Oct-2-enoyl-CoA + FADH2 (R03777, EC 1.3.3.6, 1.3.8.7). Catalysed by acyl-CoA oxidase: 129320698, 129321349, 129299287, 129299370, 129311640, 129300708, 129301192, 129288224, 129316271; acyl-CoA dehydrogenase: 129320626.
Step 18: trans-Oct-2-enoyl-CoA <=> (S)-3-Hydroxyoctanoyl-CoA. (S)-3-Hydroxyoctanoyl-CoA <=> trans-Oct-2-enoyl-CoA + H2O (R04746, EC 4.2.1.17). Catalysed by enoyl-CoA hydratase: 129295189, 129307941; enoyl-CoA hydratase/3-hydroxyacyl-CoA dehydrogenase: 129320051, 129309106.
Step 19: (S)-3-Hydroxyoctanoyl-CoA <=> 3-Oxooctanoyl-CoA. (S)-3-Hydroxyoctanoyl-CoA + NAD+ <=> 3-Oxooctanoyl-CoA + NADH + H+ (R04745, EC 1.1.1.211, 1.1.1.35). Catalysed by enoyl-CoA hydratase/3-hydroxyacyl-CoA dehydrogenase: 129320051, 129309106.
Step 20: 3-Oxooctanoyl-CoA <=> Hexanoyl-CoA + Acetyl-CoA. Hexanoyl-CoA + Acetyl-CoA <=> CoA + 3-Oxooctanoyl-CoA (R04747, EC 2.3.1.16). Catalysed by acetyl-CoA acyltransferase 1: 129309056, 129322516, 129298753, 129288724.
Step 21: Hexanoyl-CoA => trans-Hex-2-enoyl-CoA. Hexanoyl-CoA + FAD <=> trans-Hex-2-enoyl-CoA + FADH2 (R04751, EC 1.3.3.6, 1.3.8.7). Catalysed by acyl-CoA oxidase: 129320698, 129321349, 129299287, 129299370, 129311640, 129300708, 129301192, 129288224, 129316271; acyl-CoA dehydrogenase: 129320626.
Step 22: trans-Hex-2-enoyl-CoA <=> (S)-Hydroxyhexanoyl-CoA. (S)-Hydroxyhexanoyl-CoA <=> trans-Hex-2-enoyl-CoA + H2O (R04749, EC 4.2.1.17). Catalysed by enoyl-CoA hydratase: 129295189, 129307941; enoyl-CoA hydratase/3-hydroxyacyl-CoA dehydrogenase: 129320051, 129309106.
Step 23: (S)-Hydroxyhexanoyl-CoA <=> 3-Oxohexanoyl-CoA. (S)-Hydroxyhexanoyl-CoA + NAD+ <=> 3-Oxohexanoyl-CoA + NADH + H+ (R04748, EC 1.1.1.211, 1.1.1.35). Catalysed by enoyl-CoA hydratase/3-hydroxyacyl-CoA dehydrogenase: 129320051, 129309106.
Step 24: 3-Oxohexanoyl-CoA <=> Butanoyl-CoA + Acetyl-CoA. Acetyl-CoA + Butanoyl-CoA <=> CoA + 3-Oxohexanoyl-CoA (R01177, EC 2.3.1.16, 2.3.1.9). Catalysed by acetyl-CoA C-acetyltransferase: 129307496, 129285345, 129303845; acetyl-CoA acyltransferase 1: 129309056, 129322516, 129298753, 129288724.
Step 25: Butanoyl-CoA => Crotonoyl-CoA. Butanoyl-CoA + FAD <=> FADH2 + Crotonoyl-CoA (R01175, EC 1.3.3.6, 1.3.8.7). Catalysed by acyl-CoA oxidase: 129320698, 129321349, 129299287, 129299370, 129311640, 129300708, 129301192, 129288224, 129316271; acyl-CoA dehydrogenase: 129320626.
Step 26: Crotonoyl-CoA <=> (S)-3-Hydroxybutanoyl-CoA. (S)-3-Hydroxybutanoyl-CoA <=> Crotonoyl-CoA + H2O (R03026, EC 4.2.1.17). Catalysed by enoyl-CoA hydratase: 129295189, 129307941; enoyl-CoA hydratase/3-hydroxyacyl-CoA dehydrogenase: 129320051, 129309106.
Step 27: (S)-3-Hydroxybutanoyl-CoA <=> Acetoacetyl-CoA. (S)-3-Hydroxybutanoyl-CoA + NAD+ <=> Acetoacetyl-CoA + NADH + H+ (R01975, EC 1.1.1.35). Catalysed by enoyl-CoA hydratase/3-hydroxyacyl-CoA dehydrogenase: 129320051, 129309106.
Step 28: Acetoacetyl-CoA <=> Acetyl-CoA. 2 Acetyl-CoA <=> CoA + Acetoacetyl-CoA (R00238, EC 2.3.1.16, 2.3.1.9). Catalysed by acetyl-CoA C-acetyltransferase: 129307496, 129285345, 129303845; acetyl-CoA acyltransferase 1: 129309056, 129322516, 129298753, 129288724.

Further reactions:
  Hexadecanoic acid <=> Palmitoyl-CoA. ATP + Hexadecanoic acid + CoA <=> AMP + Palmitoyl-CoA + Diphosphate (R01280, EC 6.2.1.3). Catalysed by long-chain-fatty-acid---CoA ligase: 129318231, 129318566, 129318702, 129292785, 129308549, 129309047, 129322164, 129322165, 129297854, 129303349, 129304061.
  cis,cis-3,6-Dodecadienoyl-CoA <=> trans,cis-Lauro-2,6-dienoyl-CoA (R04756, EC 5.3.3.8). Catalysed by Delta3-Delta2-enoyl-CoA isomerase: 129320870, 129310056, 129285819.
  Primary alcohol <=> Aldehyde. Primary alcohol + NAD+ <=> Aldehyde + NADH + H+ (R00623, EC 1.1.1.1). Catalysed by alcohol dehydrogenase: 129292655, 129288295; S-(hydroxymethyl)glutathione dehydrogenase / alcohol dehydrogenase: 129317905, 129306145, 129318701, 129297670, 129298253, 129313337, 129313532, 129301966, 129302166, 129313764, 129314338; alcohol dehydrogenase class-P: 129294489, 129297907, 129310766, 129299301, 129288585, 129288586, 129315995, 129316012, 129292655, 129288295.
  Aldehyde <=> Fatty acid. Aldehyde + NAD+ + H2O <=> Fatty acid + NADH + H+ (R00631, EC 1.2.1.3). Catalysed by aldehyde dehydrogenase (NAD+): 129294340, 129320753, 129309293, 129309318, 129322396, 129311591, 129314260, 129316108; aldehyde dehydrogenase family 7 member A1: 129309109.
  Fatty acid => omega-Hydroxy fatty acid. Fatty acid + Oxygen + [Reduced NADPH---hemoprotein reductase] <=> omega-Hydroxy fatty acid + [Oxidized NADPH---hemoprotein reductase] + H2O (R01348, EC 1.14.14.80). Catalysed by long-chain fatty acid omega-monooxygenase: 129318259; long-chain fatty acid omega-monooxygenase: 129321566.

Modules complete in this genome:
  beta-Oxidation, acyl-CoA synthesis (M00086)
  beta-Oxidation (M00087)
